One subsystem of KBase model GCF_000404225.1, a genome-scale metabolic model of Candidatus Methanomassiliicoccus intestinalis Issoire-Mx1: 25 reactions and 16 genes.
The model file names no subsystems; reactions are grouped by the subsystem or pathway that their identifiers have in BiGG, VMH, KEGG or MetaCyc, so a group may be only a fragment of its pathway.

1. ATP:CMP phosphotransferase, EC 2.7.4.14, 2.7.4.25
   ATP + CMP + H+ <-> ADP + CDP  (cytosol)
   Genes: cmk [H729_RS02175]

2. ATP:CDP phosphotransferase, EC 2.7.4.6
   ATP + CDP <-> ADP + CTP  (cytosol)
   Genes: ndk [H729_RS09095]

3. 2'-Deoxyuridine 5'-triphosphate:oxydized-thioredoxin 2'-oxidoreductase, EC 1.17.4.2
   CTP + trdrd -> H2O + dCTP + trdox  (cytosol)
   Genes: nrdD [H729_RS04375]

4. ATP:dCDP phosphotransferase, EC 2.7.4.6
   ATP + dCDP <-> ADP + dCTP  (cytosol)
   Genes: ndk [H729_RS09095]

5. NADPH:oxidized-thioredoxin oxidoreductase, EC 1.6.4.5, 1.8.1.9
   NADPH + H+ + trdox <-> NADP + trdrd  (cytosol)
   Genes: H729_RS08345

6. 2'-Deoxyuridine 5'-triphosphate:oxydized-thioredoxin 2'-oxidoreductase, EC 1.17.4.2
   UTP + trdrd -> H2O + dUTP + trdox  (cytosol)
   Genes: nrdD [H729_RS04375]

7. ATP:dUDP phosphotransferase, EC 2.7.4.6
   ATP + dUDP <-> ADP + dUTP  (cytosol)
   Genes: ndk [H729_RS09095]

8. UTP:ammonia ligase(ADP-forming), EC 6.3.4.2
   ATP + NH3 + UTP <-> ADP + Phosphate + CTP + 2 H+  (cytosol)
   Genes: pyrG [H729_RS07065]

9. ATP:dCMP phosphotransferase, EC 2.7.4.14, 2.7.4.25
   ATP + H+ + dCMP <-> ADP + dCDP  (cytosol)
   Genes: cmk [H729_RS02175]

10. dCMP aminohydrolase, EC 3.5.4.12
   H2O + H+ + dCMP -> NH3 + dUMP  (cytosol)
   Genes: H729_RS00015

11. 5,10-methylenetetrahydrofolate,NADPH:dUMP C-methyltransferase, EC 2.1.1.148
   5-10-Methylenetetrahydrofolate + dUMP + FADH2 -> FAD + H+ + Tetrahydrofolate + dTMP  (cytosol)

12. ATP:dTMP phosphotransferase, EC 2.7.4.12, 2.7.4.13, 2.7.4.9
   ATP + H+ + dTMP <-> ADP + dTDP  (cytosol)
   Genes: tmk [H729_RS08830]

13. ATP:dTDP phosphotransferase, EC 2.7.4.6
   ATP + dTDP <-> ADP + TTP  (cytosol)
   Genes: ndk [H729_RS09095]

14. Orotidine-5'-phosphate:diphosphate phospho-alpha-D-ribosyl-transferase, EC 2.4.2.10
   PRPP + Orotate -> PPi + H+ + Orotidylic acid  (cytosol)
   Genes: pyrE [H729_RS00910]

15. orotidine-5'-phosphate carboxy-lyase (UMP-forming), EC 4.1.1.23
   H+ + Orotidylic acid -> CO2 + UMP  (cytosol)
   Genes: pyrF [H729_RS09275]

16. (S)-Dihydroorotate amidohydrolase, EC 3.5.2.3
   H2O + S-Dihydroorotate <-> H+ + N-Carbamoyl-L-aspartate  (cytosol)
   Genes: H729_RS01635

17. ITP:cytidine 5'-phosphotransferase, EC 2.7.1.48
   ITP + Cytidine <-> CMP + H+ + IDP  (cytosol)
   Genes: cmk [H729_RS02175]

18. hydrogen-carbonate:L-glutamine amido-ligase (ADP-forming, carbamate-phosphorylating), EC 6.3.5.5
   H2O + 2 ATP + L-Glutamine + H2CO3 -> 2 ADP + Phosphate + L-Glutamate + 2 H+ + Carbamoylphosphate  (cytosol)
   Genes: carB [H729_RS02975] and carA [H729_RS02970]

19. Carbamoyl-phosphate:L-aspartate carbamoyltransferase, EC 2.1.3.2
   L-Aspartate + Carbamoylphosphate -> Phosphate + H+ + N-Carbamoyl-L-aspartate  (cytosol)
   Genes: pyrB [H729_RS02640] or pyrI [H729_RS02635]

20. Uridine:phosphate alpha-D-ribosyltransferase, EC 2.4.2.2, 2.4.2.3
   Phosphate + Uridine <-> Uracil + Ribose 1-phosphate  (cytosol)
   Genes: trpD [H729_RS01215]

21. uracil hydro-lyase (adding D-ribose 5-phosphate;pseudouridine-5'-phosphate-forming), EC 3.2.-.-, 4.2.1.70
   Uracil + ribose-5-phosphate -> H2O + Pseudouridine 5'-phosphate  (cytosol)
   Genes: truA [H729_RS09015]

22. deoxyuridine:orthophosphate 2-deoxy-D-ribosyltransferase, EC 2.4.2.1, 2.4.2.23, 2.4.2.3
   Phosphate + Deoxyuridine <-> Uracil + deoxyribose-1-phosphate  (cytosol)
   Genes: trpD [H729_RS01215]

23. Cytidine:orthophosphate alpha-D-ribosyltransferase, EC 2.4.2.2
   Phosphate + Cytidine <-> Cytosine + Ribose 1-phosphate  (cytosol)
   Genes: trpD [H729_RS01215]

24. ATP:UDP phosphotransferase, EC 2.7.4.6
   ATP + UDP <-> ADP + UTP  (cytosol)
   Genes: ndk [H729_RS09095]

25. UTP:L-glutamine amido-ligase (ADP-forming), EC 6.3.4.2
   H2O + ATP + L-Glutamine + UTP -> ADP + Phosphate + L-Glutamate + CTP + 2 H+  (cytosol)
   Genes: pyrG [H729_RS07065]

Subsystem: Pyrimidine metabolism